Organism: Ostreococcus lucimarinus
Source: MapMan bin assignment (Mercator4 X4, Ensembl Plants 39)

Genes assigned to this bin (1):
- OSTLU_31107 (hypothetical protein)

MapMan bin: Protein modification > acetylation > NatD-type N-terminal acetylase
Identifier: 18.6.4
Parent bin: Protein modification > acetylation
